Organism: Apilactobacillus kunkeei. Proteins placed by automatic annotation (unreviewed entries).

Sub-pathway: (S)-tetrahydrodipicolinate from L-aspartate
Step 1 of 4: aspartate kinase (EC 2.7.2.4). Genes: RZ71_01740 (A0A0N0UV00)
  L-aspartate + ATP = 4-phospho-L-aspartate + ADP [RHEA:23776]
Step 2 of 4: aspartate-semialdehyde dehydrogenase (EC 1.2.1.11). Genes: asd (RZ71_01670, A0A0N0UV09)
  L-aspartate 4-semialdehyde + phosphate + NADP(+) = 4-phospho-L-aspartate + NADPH + H(+) [RHEA:24284]
Step 3 of 4: 4-hydroxy-tetrahydrodipicolinate synthase (EC 4.3.3.7). Genes: dapA (RZ71_01700, A0A0M9DBS6)
  L-aspartate 4-semialdehyde + pyruvate = (2S,4S)-4-hydroxy-2,3,4,5-tetrahydrodipicolinate + H2O + H(+) [RHEA:34171]
Step 4 of 4: 4-hydroxy-tetrahydrodipicolinate reductase (EC 1.17.1.8). Genes: dapB (RZ71_01690, A0A0M9DAX9)
  (S)-2,3,4,5-tetrahydrodipicolinate + NAD(+) + H2O = (2S,4S)-4-hydroxy-2,3,4,5-tetrahydrodipicolinate + NADH + H(+) [RHEA:35323]
  (S)-2,3,4,5-tetrahydrodipicolinate + NADP(+) + H2O = (2S,4S)-4-hydroxy-2,3,4,5-tetrahydrodipicolinate + NADPH + H(+) [RHEA:35331]

Sub-pathway: LL-2,6-diaminopimelate from (S)-tetrahydrodipicolinate (acetylase route)
Step 1 of 3: tetrahydrodipicolinate N-acetyltransferase (EC 2.3.1.89). Genes: dapH (RZ71_01720, A0A087EMP8)
  (S)-2,3,4,5-tetrahydrodipicolinate + acetyl-CoA + H2O = L-2-acetamido-6-oxoheptanedioate + CoA [RHEA:13085]
Step 3 of 3: N-acetyldiaminopimelate deacetylase (EC 3.5.1.47). Genes: RZ71_01710 (A0A0N0CSB6)
  N-acetyl-(2S,6S)-2,6-diaminopimelate + H2O = (2S,6S)-2,6-diaminopimelate + acetate [RHEA:20405]

Sub-pathway: LL-2,6-diaminopimelate from (S)-tetrahydrodipicolinate (succinylase route)
Step 3 of 3: succinyl-diaminopimelate desuccinylase (EC 3.5.1.18). Genes: dapE (RZ71_01830, A0A0M9DBS3)
  N-succinyl-(2S,6S)-2,6-diaminopimelate + H2O = (2S,6S)-2,6-diaminopimelate + succinate [RHEA:22608]

Sub-pathway: DL-2,6-diaminopimelate from LL-2,6-diaminopimelate
Step 1 of 1: diaminopimelate epimerase (EC 5.1.1.7). Genes: dapF (RZ71_01750, A0A0N0UUY6)
  (2S,6S)-2,6-diaminopimelate = meso-2,6-diaminopimelate [RHEA:15393]

Sub-pathway: L-lysine from DL-2,6-diaminopimelate
Step 1 of 1: diaminopimelate decarboxylase (EC 4.1.1.20). Genes: lysA (RZ71_01730, A0A0M9DBR9)
  meso-2,6-diaminopimelate + H(+) = L-lysine + CO2 [RHEA:15101]

Pathway: L-lysine biosynthesis via DAP pathway (amino-acid biosynthesis) in Apilactobacillus kunkeei.
